One subsystem of Path2Models BMID000000141277, a genome-scale metabolic model of Culex quinquefasciatus: 6 reactions and 16 genes.
The model assigns no subsystems; reactions are grouped by the KEGG pathway of their KEGG reaction, so a group may be only a fragment of its pathway. Arrows are two-way because the pipeline did not curate directions.

- 15(S)-HPETE(1-) + 2 glutathione <-> glutathione disulfide(2-) + H2O + 15(S)-HETE(1-) in the intracellular. Glutathione: 15-HPETE oxidoreductase (EC 1.11.1.9), encoded by CpipJ_CPIJ006048 or CpipJ_CPIJ010637. KEGG R07035.
- 2 glutathione + 5(S)-HPTE <-> glutathione disulfide(2-) + H2O + 5-hydroxy-6E,8Z,11Z,14Z-icosatetraenoate in the intracellular. Glutathione: 5-HPETE oxidoreductase (EC 1.11.1.9), encoded by CpipJ_CPIJ006048 or CpipJ_CPIJ010637. KEGG R07034.
- arachidonate + 1-acylglycerophosphocholine <-> a 1,2-diacyl-sn-glycero-3-phosphocholine + H2O in the intracellular. Phosphatidylcholine 2-acylhydrolase (EC 3.1.1.4), encoded by CpipJ_CPIJ001437 or CpipJ_CPIJ002502 or CpipJ_CPIJ007422 or CpipJ_CPIJ009031 or CpipJ_CPIJ010429 or CpipJ_CPIJ011154. KEGG R01317.
- H2O + leukotriene A4(1-) <-> leukotriene B4(1-) in the intracellular. (7E,9E,11Z,14Z)-(5S,6S)-5,6-Epoxyicosa-7,9,11,14-tetraenoate hydrolase (EC 3.3.2.6), encoded by CpipJ_CPIJ011448. KEGG R03057.
- H(+) + an L-amino acid + leukotriene C4 <-> 5-L-glutamyl amino acid + leukotriene D4 in the intracellular. (5-Glutamyl)-peptide:amino-acid 5-glutamyltransferase (EC 2.3.2.2), encoded by CpipJ_CPIJ003185 or CpipJ_CPIJ003186 or CpipJ_CPIJ016229 or CpipJ_CPIJ017721. KEGG R03867.
- prostaglandin H2(1-) <-> prostaglandin E2 in the intracellular. (5Z,13E)-(15S)-9alpha,11alpha-epidioxy-15-hydroxyprosta-5,13- dienoate E-isomerase (EC 5.3.99.3), encoded by CpipJ_CPIJ003988 or CpipJ_CPIJ008199 or CpipJ_CPIJ018524. KEGG R02265.

Genes: CpipJ_CPIJ006048, CpipJ_CPIJ010637, CpipJ_CPIJ001437, CpipJ_CPIJ002502, CpipJ_CPIJ007422, CpipJ_CPIJ009031, CpipJ_CPIJ010429, CpipJ_CPIJ011154, CpipJ_CPIJ011448, CpipJ_CPIJ003185, CpipJ_CPIJ003186, CpipJ_CPIJ016229, CpipJ_CPIJ017721, CpipJ_CPIJ003988, CpipJ_CPIJ008199, CpipJ_CPIJ018524

Subsystem: Arachidonic acid metabolism